Photosynthesis > photophosphorylation > photosystem I > PS-I complex > apoprotein component PsaB
Brassica napus, MapMan bin assignment (PLAZA 5.0)

Identifier: 1.1.4.2.2
Parent bin: Photosynthesis > photophosphorylation > photosystem I > PS-I complex

Genes assigned to this bin (1):
- C09p40460
